Pathway: Glutathione metabolism - Comamonas endophytica
KEGG pathway cenp00480
Organism: Comamonas endophytica (Prokaryotes > Bacteria > Betaproteobacteria > Comamonas)
Genes are placed on KEGG's reference pathway by orthology. The organism may not use every step.
Class: Metabolism > Metabolism of other amino acids

## Glutathione biosynthesis, glutamate => glutathione (module M00118, complete in this genome)
1) L-Glutamate => gamma-L-Glutamyl-L-cysteine. ATP + L-Glutamate + L-Cysteine <=> ADP + Orthophosphate + gamma-L-Glutamyl-L-cysteine (R00894, EC 6.3.2.2). Catalysed by glutamate---cysteine ligase: gshA (M9799_09290), gshA (M9799_13525); glutamate---cysteine ligase / carboxylate-amine ligase: M9799_09450.
2) gamma-L-Glutamyl-L-cysteine => Glutathione. ATP + gamma-L-Glutamyl-L-cysteine + Glycine <=> ADP + Orthophosphate + Glutathione (R00497, EC 6.3.2.3). Catalysed by glutathione synthase: gshB (M9799_09300).

## Further reactions
- 5-Oxoproline => L-Glutamate. ATP + 5-Oxoproline + 2 H2O <=> ADP + Orthophosphate + L-Glutamate (R00251, EC 3.5.2.9). Catalysed by 5-oxoprolinase (ATP-hydrolysing) subunit A: M9799_01230.
- Glutathione => Glutathione disulfide. Hydrogen peroxide + 2 Glutathione <=> Glutathione disulfide + 2 H2O (R00274, EC 1.11.1.9). Catalysed by glutathione peroxidase: M9799_07700.
- Glutathione => Cys-Gly + L-Glutamate. Glutathione + H2O <=> Cys-Gly + L-Glutamate (R00494, EC 3.4.19.13). Catalysed by gamma-glutamyltranspeptidase / glutathione hydrolase: ggt (M9799_08455), M9799_13395, M9799_15130, ggt (M9799_18590), M9799_19275.
- Cys-Gly => Glycine + L-Cysteine. Cys-Gly + H2O <=> L-Cysteine + Glycine (R00899, EC 3.4.11.1, 3.4.11.2). Catalysed by leucyl aminopeptidase: M9799_00390, M9799_16805; aminopeptidase N: pepN (M9799_15305).
- Glutathione + L-Amino acid => (5-L-Glutamyl)-L-amino acid + Cys-Gly. Glutathione + L-Amino acid <=> Cys-Gly + (5-L-Glutamyl)-L-amino acid (R01262, EC 2.3.2.2). Catalysed by gamma-glutamyltranspeptidase / glutathione hydrolase: ggt, M9799_13395, M9799_15130, M9799_19275.
- RX + Glutathione => R-S-Glutathione. RX + Glutathione <=> Halide + R-S-Glutathione (R03522, EC 2.5.1.18). Catalysed by glutathione S-transferase: M9799_00910, gstA (M9799_08200), M9799_10180, M9799_17135, M9799_19625.
- R-S-Glutathione => R-S-Cysteinylglycine + L-Glutamate. R-S-Glutathione + H2O <=> R-S-Cysteinylglycine + L-Glutamate (R03916, EC 2.3.2.2). Catalysed by gamma-glutamyltranspeptidase / glutathione hydrolase: ggt, M9799_13395, M9799_15130, M9799_19275.
- R-S-Cysteinylglycine => S-Substituted L-cysteine + Glycine. R-S-Cysteinylglycine + H2O <=> S-Substituted L-cysteine + Glycine (R04951, EC 3.4.11.1, 3.4.11.2). Catalysed by leucyl aminopeptidase: M9799_00390, M9799_16805; aminopeptidase N: pepN.
- Glutathione => Glutathione disulfide. 2 Glutathione + ROOH <=> Glutathione disulfide + H2O + ROH (R12578, EC 1.11.1.27). Catalysed by glutathione-dependent peroxiredoxin: M9799_19530; glutaredoxin/glutathione-dependent peroxiredoxin: M9799_07280.
- NADP+ => NADPH. Isocitrate + NADP+ <=> 2-Oxoglutarate + CO2 + NADPH + H+ (R00267, EC 1.1.1.42). Catalysed by isocitrate dehydrogenase: M9799_15815, icd (M9799_15825).
- Putrescine => Spermidine. S-Adenosylmethioninamine + Putrescine <=> 5'-Methylthioadenosine + Spermidine (R01920, EC 2.5.1.16). Catalysed by spermidine synthase: M9799_04835.
- Cadaverine => Aminopropylcadaverine. S-Adenosylmethioninamine + Cadaverine <=> 5'-Methylthioadenosine + Aminopropylcadaverine (R08359, EC 2.5.1.16). Catalysed by spermidine synthase: M9799_04835.

## Other genes on the map
- M9799_08860: glutathione S-transferase N-terminal domain-containing protein

## Modules complete in this genome
- Glutathione biosynthesis, glutamate => glutathione (M00118)
